EMBL GEMs Ornithinimicrobium pekingense DSM 21552: Energy Metabolism
Organism: Ornithinimicrobium pekingense DSM 21552
3 reactions and 4 genes.
The model file names no subsystems; reactions are grouped by the subsystem or pathway that their identifiers have in BiGG, VMH, KEGG or MetaCyc, so a group may be only a fragment of its pathway.

reaction | equation | compartment | EC | gene rule | PMID
FADMQOR: Menaquinone:FAD oxidoreductase | FADH2 + Menaquinone 8 → FAD + Menaquinol 8 | cytosol | - | WP_022922144.1 and WP_022922821.1 and WP_022922822.1 | -
NADFADOR: NAD:FAD oxidoreductase | FADH2 + 2 NAD+ + Ferredoxin (reduced form 4:2) ⇌ FAD + 2 NADH + Ferredoxin (oxidized form 4:2) | cytosol | - | WP_022922821.1 and WP_022922822.1 | -
SUCD3: Succinate dehydrogenase cytochrome b | FADH2 + Ubiquinone → FAD + Ubiquinol | cytosol | - | WP_051145434.1 | -

Genes: WP_022922144.1, WP_022922821.1, WP_022922822.1, WP_051145434.1